Histidine biosynthesis in Wielerella bovis 08LB461

Genome GCF_022354425.1 (Betaproteobacteria); 9 of 11 orthologous groups present.

- PrsA, Phosphoribosylpyrophosphate synthetase (COG0462; EC 2.7.6.1): MIS33_RS02300 (WP_249451597.1, 327 aa)
  D-ribose 5-phosphate + ATP = 5-phospho-alpha-D-ribose 1-diphosphate + AMP + H(+)
- HisG, ATP phosphoribosyltransferase (COG0040; EC 2.4.2.17): MIS33_RS04705 (WP_249446493.1, 214 aa)
  1-(5-phospho-beta-D-ribosyl)-ATP + diphosphate = 5-phospho-alpha-D-ribose 1-diphosphate + ATP
- HisI2, Phosphoribosyl-ATP pyrophosphohydrolase (COG0140; EC 3.6.1.31): MIS33_RS05245 (WP_249443660.1, 105 aa)
  1-(5-phospho-beta-D-ribosyl)-ATP + H2O = 1-(5-phospho-beta-D-ribosyl)-5'-AMP + diphosphate + H(+)
- HisI1, Phosphoribosyl-AMP cyclohydrolase (COG0139; EC 3.5.4.19): MIS33_RS05250 (WP_249447720.1, 132 aa)
  1-(5-phospho-beta-D-ribosyl)-5'-AMP + H2O = 1-(5-phospho-beta-D-ribosyl)-5-[(5-phospho-beta-D-ribosylamino)methylideneamino]imidazole-4-carboxamide
- HisA, Phosphoribosylformimino-5-aminoimidazole carboxamide ribonucleotide (ProFAR) isomerase (COG0106; EC 5.3.1.16): MIS33_RS07270 (WP_249447702.1, 247 aa)
  1-(5-phospho-beta-D-ribosyl)-5-[(5-phospho-beta-D-ribosylamino)methylideneamino]imidazole-4-carboxamide = 5-[(5-phospho-1-deoxy-D-ribulos-1-ylimino)methylamino]-1-(5-phospho-beta-D-ribosyl)imidazole-4-carboxamide
- HisF, Imidazole glycerol-phosphate, synthase subunit (COG0107; EC 4.3.2.10): MIS33_RS07125 (WP_249447611.1, 254 aa)
  5-[(5-phospho-1-deoxy-D-ribulos-1-ylimino)methylamino]-1-(5-phospho-beta-D-ribosyl)imidazole-4-carboxamide + L-glutamine = D-erythro-1-(imidazol-4-yl)glycerol 3-phosphate + 5-amino-1-(5-phospho-beta-D-ribosyl)imidazole-4-carboxamide + L-glutamate + H(+)
- HisH, Imidazole glycerol-phosphate synthase, glutamine amidotransferase subunit (COG0118; EC 4.3.2.10): MIS33_RS07265 (WP_249447590.1, 214 aa)
  5-[(5-phospho-1-deoxy-D-ribulos-1-ylimino)methylamino]-1-(5-phospho-beta-D-ribosyl)imidazole-4-carboxamide + L-glutamine = D-erythro-1-(imidazol-4-yl)glycerol 3-phosphate + 5-amino-1-(5-phospho-beta-D-ribosyl)imidazole-4-carboxamide + L-glutamate + H(+)
- HisB1/GmhB, Histidinol phosphatase, HAD superfamily (COG0241; EC 3.1.3.15): MIS33_RS08645 (WP_249447451.1, 189 aa)
  L-histidinol phosphate + H2O = L-histidinol + phosphate
- HisD, Histidinol dehydrogenase (COG0141; EC 1.1.1.23): MIS33_RS04695 (WP_249446495.1, 430 aa)
  L-histidinol + 2 NAD(+) + H2O = L-histidine + 2 NADH + 3 H(+)
Not found in this genome: HisB2 (COG0131), HIS2 (COG1387)
